7,8-dihydroneopterin triphosphate biosynthesis in Acinetobacter baumannii

Class: Cofactor biosynthesis. Proteins placed by automatic annotation (unreviewed entries).

Sub-pathway: 7,8-dihydroneopterin triphosphate from GTP
Step 1 of 1: GTP cyclohydrolase I (EC 3.5.4.16). Genes: folE (APD06_15970, V5VBH1), folE (ABUW_1195, A0A0D5YGQ9)
  GTP + H2O = 7,8-dihydroneopterin 3'-triphosphate + formate + H(+) [RHEA:17473]
